A KEGG organism pathway
Organism: Rissa tridactyla (black-legged kittiwake) (Eukaryotes > Animals > Birds > other Neoaves)
Derived from the reference map by orthology, which does not show that the pathway is active here.

Genes:
  DAG1 (128915461): dystroglycan 1 [K06265]
  TFRC (128911000): transferrin receptor protein 1 [K06503]
  LAMP1 (128904269): lysosome-associated membrane glycoprotein 1 isoform X1 [K06528]
  LAMP2 (128914682): lysosome-associated membrane glycoprotein 2 isoform X1 [K06528]
  128901433: C-type lectin domain family 4 member L/M [K06563]
  NRP2 (128912564): neuropilin 2 [K06819]
  MYH9 (128907319): myosin-9 [K10352]
  MYH11 (128913339): myosin-11 isoform X1 [K10352]
  MYH10 (128918175): myosin-10 isoform X1 [K10352]
  PCDH9 (128901758): protocadherin-9 [K16498]
  PCDH7 (128910112): protocadherin-7 [K16498]
  PCDH11X (128914909): protocadherin-11 X-linked isoform X1 [K16498]
  PCDH1 (128916139): protocadherin-1 isoform X1 [K16498]
  PCDH20 (128916163): protocadherin-20 [K16498]

This pathway is Virion - Lassa virus and SFTS virus - Rissa tridactyla (black-legged kittiwake).
KEGG pathway rtd03273
Class: Genetic Information Processing > Information processing in viruses
